Molybdopterin biosynthesis in Desulfoscipio geothermicus DSM 3669

Class: Cofactor biosynthesis. Proteins placed by automatic annotation (unreviewed entries).

Member: molybdopterin molybdotransferase (EC 2.10.1.1). Genes: SAMN05660706_1329 (A0A1I6E9Y2), SAMN05660706_13210 (A0A1I6EAD7)
  adenylyl-molybdopterin + molybdate = Mo-molybdopterin + AMP + H(+) [RHEA:35047]
Member: GTP 3',8-cyclase (EC 4.1.99.22). Genes: moaA (SAMN05660706_104151, A0A1I6D2D3)
  GTP + AH2 + S-adenosyl-L-methionine = (8S)-3',8-cyclo-7,8-dihydroguanosine 5'-triphosphate + 5'-deoxyadenosine + L-methionine + A + H(+) [RHEA:49576]
Member: cyclic pyranopterin monophosphate synthase (EC 4.6.1.17). Genes: moaC (SAMN05660706_104152, A0A1I6D2G8)
  (8S)-3',8-cyclo-7,8-dihydroguanosine 5'-triphosphate = cyclic pyranopterin phosphate + diphosphate [RHEA:49580]
Other members. Genes: SAMN05660706_1327 (A0A1I6E9U3)
